Pyruvate metabolism in Bibersteinia trehalosi USDA ARS USMARC 192
Subsystem of EMBL GEMs Bibersteinia trehalosi USDA ARS USMARC 192, a genome-scale metabolic model of Bibersteinia trehalosi USDA ARS USMARC 192. It holds 7 reactions and 11 genes.
The model file names no subsystems; reactions are grouped by the subsystem or pathway that their identifiers have in BiGG, VMH, KEGG or MetaCyc, so a group may be only a fragment of its pathway.

1. Acetaldehyde dehydrogenase (acetylating) (ACALD), EC 1.2.1.10
   Acetaldehyde + CoA + NAD+ ⇌ Acetyl-CoA + H+ + NADH  (cytosol)
   Genes: WP_025267251.1

2. Phosphotransacetylase (PTAr), EC 2.3.1.8
   Acetyl-CoA + Phosphate ⇌ Acetyl phosphate + CoA  (cytosol)
   Genes: WP_015432533.1

3. Acetate kinase (ACKr), EC 2.7.2.15
   Acetate + ATP ⇌ Acetyl phosphate + ADP  (cytosol)
   Genes: WP_015432534.1

4. Acetyl-CoA synthetase (ACS), EC 6.2.1.1
   Acetate + ATP + CoA → Acetyl-CoA + AMP + Diphosphate  (cytosol)
   Genes: WP_025266666.1

5. D-lactate dehydrogenase (LDH_D), EC 1.1.1.28
   D-Lactate + NAD+ ⇌ H+ + NADH + Pyruvate  (cytosol)
   Genes: WP_015432532.1

6. Pyruvate formate lyase (PFL), EC 2.3.1.54
   CoA + Pyruvate → Acetyl-CoA + Formate  (cytosol)
   Genes: WP_015432021.1 or WP_015433248.1 or (WP_015432021.1 and WP_015432023.1) or (WP_015432023.1 and WP_015433248.1) or (WP_015432021.1 and WP_015432023.1 and WP_015433248.1)

7. Oxaloacetate decarboxylase (OAADC), EC 4.1.1.3
   H+ + Oxaloacetate → CO2 + Pyruvate  (cytosol)
   Genes: WP_015432997.1 and WP_015432998.1 and WP_015432999.1

Genes: WP_025267251.1, WP_015432534.1, WP_025266666.1, WP_015432532.1, WP_015432997.1, WP_015432998.1, WP_015432999.1, WP_015432021.1, WP_015433248.1, WP_015432023.1, WP_015432533.1